Pathway: Aminoacyl-tRNA biosynthesis - Corynebacterium fournieri
KEGG pathway cfou00970
Organism: Corynebacterium fournieri (Prokaryotes > Bacteria > Actinomycetota > Corynebacterium)
Genes are placed on KEGG's reference pathway by orthology. The organism may not use every step.
Class: Genetic Information Processing > Translation

Reactions
  L-Tyrosine => L-Tyrosyl-tRNA(Tyr). ATP + L-Tyrosine + tRNA(Tyr) <=> AMP + Diphosphate + L-Tyrosyl-tRNA(Tyr) (R02918, EC 6.1.1.1). Catalysed by tyrosyl-tRNA synthetase: tyrS (CFOUR_05445).
  L-Alanine => L-Alanyl-tRNA. ATP + L-Alanine + tRNA(Ala) <=> AMP + Diphosphate + L-Alanyl-tRNA (R03038, EC 6.1.1.7). Catalysed by alanyl-tRNA synthetase: alaS (CFOUR_06315).
  L-Arginine => L-Arginyl-tRNA(Arg). ATP + L-Arginine + tRNA(Arg) <=> AMP + Diphosphate + L-Arginyl-tRNA(Arg) (R03646, EC 6.1.1.19). Catalysed by arginyl-tRNA synthetase: argS (CFOUR_04615).
  L-Asparaginyl-tRNA(Asn) => L-Aspartyl-tRNA(Asn). L-Asparaginyl-tRNA(Asn) + L-Glutamate + Orthophosphate + ADP <=> L-Aspartyl-tRNA(Asn) + L-Glutamine + ATP + H2O (R04212, EC 6.3.5.6). Catalysed by aspartyl-tRNA(Asn)/glutamyl-tRNA(Gln) amidotransferase subunit A: gatA (CFOUR_04890); aspartyl-tRNA(Asn)/glutamyl-tRNA(Gln) amidotransferase subunit B: gatB (CFOUR_04925); aspartyl-tRNA(Asn)/glutamyl-tRNA(Gln) amidotransferase subunit C: gatC (CFOUR_04885).
  L-Cysteine => L-Cysteinyl-tRNA(Cys). ATP + L-Cysteine + tRNA(Cys) <=> AMP + Diphosphate + L-Cysteinyl-tRNA(Cys) (R03650, EC 6.1.1.16). Catalysed by cysteinyl-tRNA synthetase: cysS (CFOUR_09435).
  Glutaminyl-tRNA => L-Glutamyl-tRNA(Gln). Glutaminyl-tRNA + L-Glutamate + Orthophosphate + ADP <=> L-Glutamyl-tRNA(Gln) + L-Glutamine + ATP + H2O (R03905, EC 6.3.5.7). Catalysed by aspartyl-tRNA(Asn)/glutamyl-tRNA(Gln) amidotransferase subunit A: gatA; aspartyl-tRNA(Asn)/glutamyl-tRNA(Gln) amidotransferase subunit B: gatB; aspartyl-tRNA(Asn)/glutamyl-tRNA(Gln) amidotransferase subunit C: gatC.
  Glycine => Glycyl-tRNA(Gly). ATP + Glycine + tRNA(Gly) <=> AMP + Diphosphate + Glycyl-tRNA(Gly) (R03654, EC 6.1.1.14). Catalysed by glycyl-tRNA synthetase: glyQS (CFOUR_08310).
  L-Histidine => L-Histidyl-tRNA(His). ATP + L-Histidine + tRNA(His) <=> AMP + Diphosphate + L-Histidyl-tRNA(His) (R03655, EC 6.1.1.21). Catalysed by histidyl-tRNA synthetase: hisS (CFOUR_06350).
  L-Isoleucine => L-Isoleucyl-tRNA(Ile). ATP + L-Isoleucine + tRNA(Ile) <=> AMP + Diphosphate + L-Isoleucyl-tRNA(Ile) (R03656, EC 6.1.1.5). Catalysed by isoleucyl-tRNA synthetase: ileS (CFOUR_07515).
  L-Leucine => L-Leucyl-tRNA. ATP + L-Leucine + tRNA(Leu) <=> AMP + Diphosphate + L-Leucyl-tRNA (R03657, EC 6.1.1.4). Catalysed by leucyl-tRNA synthetase: leuS (CFOUR_10975).
  L-Lysine => L-Lysyl-tRNA. ATP + L-Lysine + tRNA(Lys) <=> AMP + Diphosphate + L-Lysyl-tRNA (R03658, EC 6.1.1.6). Catalysed by lysyl-tRNA synthetase, class II: lysS (CFOUR_09525).
  L-Methionine => L-Methionyl-tRNA. ATP + L-Methionine + tRNA(Met) <=> AMP + Diphosphate + L-Methionyl-tRNA (R03659, EC 6.1.1.10). Catalysed by methionyl-tRNA synthetase: metG (CFOUR_03455).
  L-Methionyl-tRNA + 10-Formyltetrahydrofolate <=> Tetrahydrofolate + N-Formylmethionyl-tRNA (R03940, EC 2.1.2.9). Catalysed by methionyl-tRNA formyltransferase: fmt (CFOUR_06160).
  L-Phenylalanine => L-Phenylalanyl-tRNA(Phe). ATP + L-Phenylalanine + tRNA(Phe) <=> AMP + Diphosphate + L-Phenylalanyl-tRNA(Phe) (R03660, EC 6.1.1.20). Catalysed by phenylalanyl-tRNA synthetase alpha chain: pheS (CFOUR_05375); phenylalanyl-tRNA synthetase beta chain: pheT (CFOUR_05380).
  L-Proline => L-Prolyl-tRNA(Pro). ATP + L-Proline + tRNA(Pro) <=> AMP + Diphosphate + L-Prolyl-tRNA(Pro) (R03661, EC 6.1.1.15). Catalysed by prolyl-tRNA synthetase: proS (CFOUR_06985).
  L-Serine => L-Seryl-tRNA(Ser). ATP + L-Serine + tRNA(Ser) <=> AMP + Diphosphate + L-Seryl-tRNA(Ser) (R03662, EC 6.1.1.11). Catalysed by seryl-tRNA synthetase: serS (CFOUR_10420).
  L-Threonine => L-Threonyl-tRNA(Thr). ATP + L-Threonine + tRNA(Thr) <=> AMP + Diphosphate + L-Threonyl-tRNA(Thr) (R03663, EC 6.1.1.3). Catalysed by threonyl-tRNA synthetase: thrS (CFOUR_06445).
  L-Tryptophan => L-Tryptophanyl-tRNA(Trp). ATP + L-Tryptophan + tRNA(Trp) <=> AMP + Diphosphate + L-Tryptophanyl-tRNA(Trp) (R03664, EC 6.1.1.2). Catalysed by tryptophanyl-tRNA synthetase: trpS (CFOUR_02275).
  L-Valine => L-Valyl-tRNA(Val). ATP + L-Valine + tRNA(Val) <=> AMP + Diphosphate + L-Valyl-tRNA(Val) (R03665, EC 6.1.1.9). Catalysed by valyl-tRNA synthetase: valS (CFOUR_08665).
  L-Aspartate => L-Aspartyl-tRNA(Asp). tRNA(Asp) + L-Aspartate + ATP <=> L-Aspartyl-tRNA(Asp) + Diphosphate + AMP (R05577, EC 6.1.1.12). Catalysed by aspartyl-tRNA synthetase: aspS (CFOUR_06330).
  L-Glutamate => L-Glutamyl-tRNA(Glu). tRNA(Glu) + L-Glutamate + ATP <=> L-Glutamyl-tRNA(Glu) + Diphosphate + AMP (R05578, EC 6.1.1.17). Catalysed by glutamyl-tRNA synthetase: gltX1 (CFOUR_00590), gltX2 (CFOUR_05035).
  L-Serine => L-Seryl-tRNA(Sec). ATP + L-Serine + tRNA(Sec) <=> AMP + Diphosphate + L-Seryl-tRNA(Sec) (R08218, EC 6.1.1.11). Catalysed by seryl-tRNA synthetase: serS.

Other genes on the map
  CFOUR_00075: tRNA-Ala [K14218]
  CFOUR_03405: tRNA-Ala [K14218]
  CFOUR_09070: tRNA-Ala [K14218]
  CFOUR_09075: tRNA-Ala [K14218]
  CFOUR_00505: tRNA-Arg [K14219]
  CFOUR_00525: tRNA-Arg [K14219]
  CFOUR_03175: tRNA-Arg [K14219]
  CFOUR_04590: tRNA-Arg [K14219]
  CFOUR_08850: tRNA-Arg [K14219]
  CFOUR_08055: tRNA-Asn [K14220]
  CFOUR_09175: tRNA-Asp [K14221]
  CFOUR_09195: tRNA-Asp [K14221]
  CFOUR_06485: tRNA-Cys [K14222]
  CFOUR_03760: tRNA-Gln [K14223]
  CFOUR_05040: tRNA-Gln [K14223]
  CFOUR_05045: tRNA-Glu [K14224]
  CFOUR_05070: tRNA-Glu [K14224]
  CFOUR_09200: tRNA-Glu [K14224]
  CFOUR_06470: tRNA-Gly [K14225]
  CFOUR_06480: tRNA-Gly [K14225]
  CFOUR_06495: tRNA-Gly [K14225]
  CFOUR_08715: tRNA-Gly [K14225]
  CFOUR_10130: tRNA-Gly [K14225]
  CFOUR_08885: tRNA-His [K14226]
  CFOUR_00070: tRNA-Ile [K14227]
  CFOUR_00205: tRNA-Ser [K14228]
  CFOUR_03800: tRNA-Leu [K14228]
  CFOUR_05265: tRNA-Leu [K14228]
  CFOUR_05880: tRNA-Leu [K14228]
  CFOUR_08930: tRNA-Leu [K14228]
  CFOUR_08905: tRNA-Lys [K14229]
  CFOUR_09215: tRNA-Lys [K14229]
  CFOUR_01480: tRNA-Met [K14230]
  CFOUR_02735: tRNA-Met [K14230]
  CFOUR_08175: tRNA-Met [K14230]
  CFOUR_09170: tRNA-Phe [K14231]
  CFOUR_00740: tRNA-Pro [K14232]
  CFOUR_05585: tRNA-Pro [K14232]
  CFOUR_08710: tRNA-Pro [K14232]
  CFOUR_00480: tRNA-Ser [K14233]
  CFOUR_00500: tRNA-Ser [K14233]
  CFOUR_00565: tRNA-Ser [K14233]
  CFOUR_00610: tRNA-Ser [K14233]
  CFOUR_00890: tRNA-Thr [K14234]
  CFOUR_01475: tRNA-Thr [K14234]
  CFOUR_09395: tRNA-Thr [K14234]
  CFOUR_01485: tRNA-Trp [K14235]
  CFOUR_01470: tRNA-Tyr [K14236]
  CFOUR_06465: tRNA-Val [K14237]
  CFOUR_06475: tRNA-Val [K14237]
  CFOUR_06490: tRNA-Val [K14237]
  CFOUR_07930: tRNA-Val [K14237]
